L-serine biosynthesis in Adlercreutzia hattorii

Class: Amino-acid biosynthesis. Proteins placed by automatic annotation (unreviewed entries).

Sub-pathway: L-serine from 3-phospho-D-glycerate
Step 1 of 3: phosphoglycerate dehydrogenase (EC 1.1.1.95); 2-oxoglutarate reductase (EC 1.1.1.399). Genes: ADCFC_12860 (A0A6F8SKH5)
  (2R)-3-phosphoglycerate + NAD(+) = 3-phosphooxypyruvate + NADH + H(+) [RHEA:12641]
  (R)-2-hydroxyglutarate + NAD(+) = 2-oxoglutarate + NADH + H(+) [RHEA:49612]
Step 2 of 3: phosphoserine transaminase (EC 2.6.1.52). Genes: serC (ADCFC_12870, A0A6F8SKT0)
  O-phospho-L-serine + 2-oxoglutarate = 3-phosphooxypyruvate + L-glutamate [RHEA:14329]
  4-(phosphooxy)-L-threonine + 2-oxoglutarate = (R)-3-hydroxy-2-oxo-4-phosphooxybutanoate + L-glutamate [RHEA:16573]
